Propanoate degradation in Paenibacillus phyllosphaerae

Class: Organic acid metabolism. Proteins placed by automatic annotation (unreviewed entries).

Member: methylisocitrate lyase (EC 4.1.3.30). Genes: prpB (FHS18_002100, A0A7W5AWI3)
  (2S,3R)-3-hydroxybutane-1,2,3-tricarboxylate = pyruvate + succinate [RHEA:16809]
